AGORA2 Propionibacterium avidum ATCC 25577: Peptide metabolism
Organism: Propionibacterium avidum ATCC 25577
18 reactions and 4 genes.
Reactions are grouped by the subsystem they have in other AGORA2 strains.

1. Hydrolysis of L-alanyl-L-aspartate (ALAASP1c), EC 3.4.11.23
   L-alanyl-L-aspartate + H2O <-> L-alanine + L-aspartate  (cytoplasm)
   Genes: HMPREF9153_RS02180 or HMPREF9153_RS10895 or HMPREF9153_RS10750 or HMPREF9153_RS03455 or HMPREF9153_RS03455

2. Hydrolysis of L-alanyl-L-glutamine (ALAGLN1c), EC 3.4.11.23
   L-alanyl-L-glutamine + H2O <-> L-alanine + L-glutamine  (cytoplasm)
   Genes: HMPREF9153_RS10895 or HMPREF9153_RS02180 or HMPREF9153_RS10750 or HMPREF9153_RS03455 or HMPREF9153_RS03455

3. Hydrolysis of L-alanyl-L-glutamate (ALAGLU1c), EC 3.4.11.23
   L-alanyl-L-glutamate + H2O <-> L-alanine + L-glutamate  (cytoplasm)
   Genes: HMPREF9153_RS02180 or HMPREF9153_RS10895 or HMPREF9153_RS10750 or HMPREF9153_RS03455 or HMPREF9153_RS03455

4. Hydrolysis of L-alanylglycine (ALAGLY1c), EC 3.4.11.23
   L-alanylglycine + H2O <-> L-alanine + Glycine  (cytoplasm)
   Genes: HMPREF9153_RS10895 or HMPREF9153_RS02180 or HMPREF9153_RS10750 or HMPREF9153_RS03455 or HMPREF9153_RS03455

5. Hydrolysis of L-alanyl-L-histidine (ALAHIS1c), EC 3.4.11.23
   L-alanyl-L-histidine + H2O <-> L-alanine + L-histidine  (cytoplasm)
   Genes: HMPREF9153_RS02180 or HMPREF9153_RS10895 or HMPREF9153_RS10750 or HMPREF9153_RS03455 or HMPREF9153_RS03455

6. Hydrolysis of L-alanyl-L-leucine (ALALEU1c), EC 3.4.11.23
   L-alanyl-L-leucine + H2O <-> L-alanine + L-leucine  (cytoplasm)
   Genes: HMPREF9153_RS02180 or HMPREF9153_RS10895 or HMPREF9153_RS10750 or HMPREF9153_RS03455 or HMPREF9153_RS03455

7. Hydrolysis of L-alanyl-L-threonine (ALATHR1c), EC 3.4.11.23
   L-alanyl-L-threonine + H2O <-> L-alanine + L-threonine  (cytoplasm)
   Genes: HMPREF9153_RS02180 or HMPREF9153_RS10895 or HMPREF9153_RS10750 or HMPREF9153_RS03455 or HMPREF9153_RS03455

8. Hydrolysis of L-methionyl-L-alanine (METALA1c), EC 3.4.11.23
   H2O + L-methionyl-L-alanine <-> L-alanine + L-methionine  (cytoplasm)
   Genes: HMPREF9153_RS10895 or HMPREF9153_RS02180 or HMPREF9153_RS10750 or HMPREF9153_RS03455 or HMPREF9153_RS03455

9. Hydrolysis of Glycyl-L-methionine (GLYMET1c), EC 3.4.11.23
   Glycyl-L-methionine + H2O <-> Glycine + L-methionine  (cytoplasm)
   Genes: HMPREF9153_RS02180 or HMPREF9153_RS10895 or HMPREF9153_RS10750 or HMPREF9153_RS03455 or HMPREF9153_RS03455

10. Hydrolysis of Glycyl-L-asparagine (GLYASN1c), EC 3.4.11.23
   Glycyl-L-asparagine + H2O <-> L-asparagine + Glycine  (cytoplasm)
   Genes: HMPREF9153_RS02180 or HMPREF9153_RS10895 or HMPREF9153_RS10750 or HMPREF9153_RS03455 or HMPREF9153_RS03455

11. Hydrolysis of Glycyl-L-aspartate (GLYASP1c), EC 3.4.11.23
   Glycyl-L-aspartate + H2O <-> L-aspartate + Glycine  (cytoplasm)
   Genes: HMPREF9153_RS02180 or HMPREF9153_RS10895 or HMPREF9153_RS10750 or HMPREF9153_RS03455 or HMPREF9153_RS03455

12. Hydrolysis of Glycyl-L-glutamine (GLYGLN1c), EC 3.4.11.23
   Glycyl-L-glutamine + H2O <-> L-glutamine + Glycine  (cytoplasm)
   Genes: HMPREF9153_RS10895 or HMPREF9153_RS02180 or HMPREF9153_RS10750 or HMPREF9153_RS03455 or HMPREF9153_RS03455

13. Hydrolysis of Glycyl-L-glutamate (GLYGLU1c), EC 3.4.11.23
   Glycyl-L-glutamate + H2O <-> L-glutamate + Glycine  (cytoplasm)
   Genes: HMPREF9153_RS02180 or HMPREF9153_RS10895 or HMPREF9153_RS10750 or HMPREF9153_RS03455 or HMPREF9153_RS03455

14. Hydrolysis of Glycylleucine (GLYLEUHYDROc), EC 3.4.11.2
   Glycylleucine + H2O <-> Glycine + L-leucine  (cytoplasm)
   Genes: HMPREF9153_RS10895 or HMPREF9153_RS02180 or HMPREF9153_RS10750 or HMPREF9153_RS03455 or HMPREF9153_RS03455

15. Hydrolysis of Glycylphenylalanine (GLYPHEHYc), EC 3.4.11.2
   Glycylphenylalanine + H2O <-> Glycine + L-phenylalanine  (cytoplasm)
   Genes: HMPREF9153_RS02180 or HMPREF9153_RS10895 or HMPREF9153_RS10750 or HMPREF9153_RS03455 or HMPREF9153_RS03455

16. Hydrolysis of Prolylglycine (GLYPROPRO1c), EC 3.4.13.18
   Glycylproline + H2O <-> Glycine + L-proline  (cytoplasm)
   Genes: HMPREF9153_RS10895 or HMPREF9153_RS02180 or HMPREF9153_RS10750 or HMPREF9153_RS03455 or HMPREF9153_RS03455

17. Hydrolysis of Glycyl-L-tyrosine (GLYTYR1c), EC 3.4.11.23
   Glycyl-L-tyrosine + H2O <-> Glycine + L-tyrosine  (cytoplasm)
   Genes: HMPREF9153_RS02180 or HMPREF9153_RS10895 or HMPREF9153_RS10750 or HMPREF9153_RS03455 or HMPREF9153_RS03455

18. Gly-Cys aminopeptidase (AMPTASEGC)
   Gly-Cys + H2O -> L-cysteine + Glycine  (cytoplasm)
   Genes: HMPREF9153_RS02180 or HMPREF9153_RS10895 or HMPREF9153_RS10750 or HMPREF9153_RS03455 or HMPREF9153_RS03455